# Protein modification > phosphorylation > CAMK protein kinase superfamily > protein kinase (CDPK)

Organism: Eucalyptus grandis
Source: MapMan bin assignment (PLAZA 5.0)

Genes assigned to this bin (24):
LOC104443940 LOC104426329 LOC104448267 LOC104419657 LOC104448875 LOC104419049 LOC104448874 LOC104445710 LOC104449519 LOC104421459 LOC104454074 LOC104429374 LOC104421100 LOC104445156 LOC104422757 LOC104446729 Eucgr.F00807 Eucgr.F02611 LOC104446669 LOC104421510 LOC104449518 Eucgr.A00262 LOC104415916 LOC104451592

Identifier: 18.4.5.4
Parent bin: Protein modification > phosphorylation > CAMK protein kinase superfamily
